A KEGG organism pathway
Organism: Chanodichthys erythropterus (predatory carp) (Eukaryotes > Animals > Fishes > Cypriniformes)
Derived from the reference map by orthology, which does not show that the pathway is active here.

## Interactions and regulation (reference wiring, genes placed by orthology)
Key: -> activation, -| inhibition, => induced expression, =| repressed expression, --- binding, -+- dissociation, ..> indirect effect, -/- lost interaction, ... state change.
elf2a/elf1/elf2b => casp7/casp21
prdx4 -| xiap
xiap -| casp7/casp21; traf4a/traf4b
casp7/casp21 -| btf3l4/btf3; lmnl3/lmnb2/lmnb1; eif5/137020417 [EIF5]; parp1
traf4a/traf4b -> 137015706 [MAP3K5]/137016154 [MAP3K5]/si:ch211-1i11.3
137015706 [MAP3K5]/137016154 [MAP3K5]/si:ch211-1i11.3 -> mapk8b group (mapk8b, mapk9, mapk10, mapk8a) (indirect effect)
mapk8b group -> jun/june (phosphorylation)
jun/june => dusp10
dusp10 -| mapk8b group
eif2ak3 -> atf4b/atf4a
atf4b/atf4a -| xiap (repression)
137020367 [HTRA2] -| xiap
casp8 group (casp8, casp8l1, casp22, casp10, 137011077 [CASP8]) -> casp7/casp21
egfra/137013462 [EGFR] -> kras/zgc:55558
kras/zgc:55558 -> braf
braf -> mapk3/mapk1
the complex of stk3 + sav1 + lats1/lats2 -| xiap (repression)
atm -> tp63
atr -> tp63
traf6 -> the complex of tab2 + map3k7
map3k7 -> map2k7 (phosphorylation)
map2k7 -> mapk8b group (phosphorylation)

## Genes
btf3l4 (137021148): nascent polypeptide-associated complex subunit beta [K01527]
btf3 (137033903): nascent polypeptide-associated complex subunit beta [K01527]
apaf1 (137024447): apoptotic protease-activating factor [K02084]
bokb (137003291): Bcl-2-related ovarian killer protein [K02561]
boka (137011494): Bcl-2-related ovarian killer protein [K02561]
traf6 (137031225): TNF receptor-associated factor 6 isoform X1 [K03175; EC 2.3.2.27]
eif5 (137019418): translation initiation factor 5 [K03262]
137020417: translation initiation factor 5 [K03262]
prdx4 (137033685): (RefSeq) peroxiredoxin-4 [K03386; EC 1.11.1.24]
egfra (137003636): epidermal growth factor receptor isoform X1 [K04361; EC 2.7.10.1]
137013462: epidermal growth factor receptor-like [K04361; EC 2.7.10.1]
braf (137024359): serine/threonine-protein kinase B-raf isoform X1 [K04365; EC 2.7.11.1]
mapk3 (137017505): mitogen-activated protein kinase 3 [K04371; EC 2.7.11.24]
mapk1 (137033586): mitogen-activated protein kinase 1 isoform X1 [K04371; EC 2.7.11.24]
atf4b (137010445): activating transcription factor 4b [K04374]
atf4a (137011051): cyclic AMP-dependent transcription factor ATF-4 [K04374]
casp7 (137007325): caspase 7 [K04397; EC 3.4.22.60]
casp21 (137012695): caspase 7 [K04397; EC 3.4.22.60]
137011077: caspase 8 [K04398; EC 3.4.22.61]
casp8 (137011206): caspase-8 isoform X1 [K04398; EC 3.4.22.61]
casp8l1 (137011268): caspase 8, apoptosis-related cysteine peptidase, like 1 [K04398; EC 3.4.22.61]
casp22 (137034980): LOW QUALITY PROTEIN: caspase-22 [K04398; EC 3.4.22.61]
casp10 (137035360): caspase-8 isoform X1 [K04398; EC 3.4.22.61]
tab2 (137019429): TGF-beta-activated kinase 1 and MAP3K7-binding protein 2 isoform X1 [K04404]
stk3 (137037279): serine/threonine kinase 3 [K04412]
137015706: mitogen-activated protein kinase kinase kinase 5 [K04426; EC 2.7.11.25]
137016154: mitogen-activated protein kinase kinase kinase 5 [K04426; EC 2.7.11.25]
si:ch211-1i11.3 (137033290): mitogen-activated protein kinase kinase kinase 5 [K04426; EC 2.7.11.25]
map3k7 (137018920): mitogen-activated protein kinase kinase kinase 7 isoform X1 [K04427; EC 2.7.11.25]
map2k7 (137031976): dual specificity mitogen-activated protein kinase kinase 7 isoform X1 [K04431; EC 2.7.12.2]
mapk8b (137008268): mitogen-activated protein kinase 8 isoform X1 [K04440; EC 2.7.11.24]
mapk9 (137012088): mitogen-activated protein kinase 9 [K04440; EC 2.7.11.24]
mapk10 (137012171): mitogen-activated protein kinase 10 isoform X1 [K04440; EC 2.7.11.24]
mapk8a (137020639): mitogen-activated protein kinase 8 isoform X1 [K04440; EC 2.7.11.24]
jun (137019377): transcription factor AP-1 [K04448]
june (137034610): junE proto-oncogene, AP-1 transcription factor subunit [K04448]
xiap (137020368): E3 ubiquitin-protein ligase XIAP isoform X1 [K04725; EC 2.3.2.27]
aifm1 (137033981): apoptosis-inducing factor 1, mitochondrial isoform X1 [K04727; EC 1.-.-.-]
atm (137004561): serine-protein kinase ATM [K04728; EC 2.7.11.1]
tspo (137011470): translocator protein [K05770]
mfn2 (137027314): (RefSeq) mitofusin-2 [K06030; EC 3.6.5.-]
atr (137002966): serine/threonine-protein kinase ATR [K06640; EC 2.7.11.1]
lmnl3 (137009805): lamin B [K07611]
lmnb2 (137028083): lamin B [K07611]
lmnb1 (137028975): lamin B [K07611]
kras (137015480): GTPase KRas isoform X1 [K07827]
zgc:55558 (137017475): GTPase KRas [K07827]
rhot1b (137011037): (RefSeq) mitochondrial Rho GTPase 1b isoform X1 [K07870; EC 3.6.5.-]
rhot1a (137017507): (RefSeq) mitochondrial Rho GTPase 1-A isoform X1 [K07870; EC 3.6.5.-]
137020367: HtrA serine peptidase 2 [K08669; EC 3.4.21.108]
cycsb (137010939): cytochrome c [K08738]
lats1 (137018842): serine/threonine-protein kinase LATS1/2 [K08791; EC 2.7.11.1]
lats2 (137035431): serine/threonine-protein kinase LATS1/2 [K08791; EC 2.7.11.1]
eif2ak3 (137019950): eukaryotic translation initiation factor 2-alpha kinase 3 [K08860; EC 2.7.11.1]
elf2a (137017307): E74-like factor 1/2/4 [K09428]
elf1 (137021647): E74-like factor 1/2/4 [K09428]
elf2b (137033160): E74-like factor 1/2/4 [K09428]
traf4a (137004304): TNF receptor-associated factor 4 [K09848]
traf4b (137013207): TNF receptor-associated factor 4 [K09848]
tp63 (137011757): tumor protein p63 [K10149]
birc6 (137006397): baculoviral IAP repeat-containing protein 6 isoform X1 [K10586; EC 2.3.2.23]
sav1 (137020173): scaffold protein salvador [K16686]
dnm1l (137014602): dynamin-1-like protein isoform X1 [K17065; EC 3.6.5.5]
si:dkey-32e23.4 (137027335): dynamin-1-like protein [K17065; EC 3.6.5.5]
dusp10 (137019238): dual specificity protein phosphatase 10 [K20216; EC 3.1.3.16, 3.1.3.48]
parp1 (137018537): poly [ADP-ribose] polymerase 1 [K24070; EC 2.4.2.30]

This pathway is Apoptosis - fly - Chanodichthys erythropterus (predatory carp).
KEGG pathway cery04214
Class: Cellular Processes > Cell growth and death
